Organism: Pedobacter cryophilus. Proteins placed by automatic annotation (unreviewed entries).

Sub-pathway: L-alanine and anthranilate from L-kynurenine
Step 1 of 1: kynureninase (EC 3.7.1.3). Genes: kynU (FA046_14535, A0A4V5NZ80)
  L-kynurenine + H2O = anthranilate + L-alanine + H(+) [RHEA:16813]
  3-hydroxy-L-kynurenine + H2O = 3-hydroxyanthranilate + L-alanine + H(+) [RHEA:25143]

Pathway: L-kynurenine degradation (amino-acid degradation) in Pedobacter cryophilus.
